Disease: autosomal dominant cerebellar ataxia, deafness and narcolepsy
Species: Mus musculus
Database: Rat Genome Database disease ontology annotations
Description: An autosomal dominant cerebellar ataxia that is characterized by ataxia, sensorineal deafness, narcolepsy with cataplexy, and dementia, has material basis in mutation in the DNMT1 gene.
Identifier: DOID:0050968
Synonyms: ADCADN; cerebellar ataxia, deafness, and narcolepsy
Parent terms: is a sensorineural hearing loss; is a autosomal dominant cerebellar ataxia; is a narcolepsy
Evidence codes: ISO sequence orthology

Genes annotated directly (1):
- Dnmt1 (DNA methyltransferase 1): ISO from CTD; ISO from OMIM; ISO from ClinVar PMID:17576681
